Protein homeostasis > ubiquitin-proteasome system > membrane-associated protein degradation > ER-associated protein degradation (ERAD) > HRD1 E3 ubiquitin ligase complex > associated plant-specific component PAWH
Cardamine hirsuta, MapMan bin assignment (PLAZA 5.0)

Identifier: 19.2.4.2.1.6
Parent bin: Protein homeostasis > ubiquitin-proteasome system > membrane-associated protein degradation > ER-associated protein degradation (ERAD) > HRD1 E3 ubiquitin ligase complex

Genes assigned to this bin (2):
- CARHR173960
- CARHR224020
